Putrescine biosynthesis I

Organism: Malus domestica
Source: Plant Reactome R-MDO-1119447; GO: obsolete putrescine biosynthetic process from arginine (GO:0033388)

Inferred computationally, by protein orthology, from the curated rice pathway; names of forms and residue numbers follow that pathway's proteins.

Parent pathway: Amine and polyamine biosynthesis

Steps:

1. Arginine decarboxylase
Reaction: L-Arg → CO2 + AGM
Location: cytosol
Enzyme or catalyst: Homologues of pyridoxal-dependent decarboxylase protein (LOC_OS06G04070.1), arginine decarboxylase activity (EC 4.1.1.19)
Where:
  L-Arg = L-argininium(1+)
  AGM = agmatinium(2+)
  Homologues of pyridoxal-dependent decarboxylase protein (LOC_OS06G04070.1) = any of LOC103422167, LOC114824772
Leads on, in another pathway, to: Agmatine deiminase (in Putrescine biosynthesis II)

Genes (2): LOC103422167, LOC114824772